Secondary metabolism > terpenoids > carotenoid biosynthesis > apocarotenoids > class-CCD4 carotenoid cleavage dioxygenase
Beta vulgaris subsp. vulgaris, MapMan bin assignment (MapMan store resource 534)

Identifier: 9.1.6.3.2
Parent bin: Secondary metabolism > terpenoids > carotenoid biosynthesis > apocarotenoids

Genes assigned to this bin (1):
- bv5_107230_qtix
